Organism: Magnolia biondii
Source: MapMan bin assignment (PLAZA 5.0)

Genes assigned to this bin (1):
- MBI14_g24035_MAGBIO

MapMan bin: Amino acid metabolism > biosynthesis > shikimate family > tryptophan > indole-3-glycerol phosphate synthase
Identifier: 4.1.5.3.4
Parent bin: Amino acid metabolism > biosynthesis > shikimate family > tryptophan
